# Ribosome biogenesis in eukaryotes - Crystallibacter crystallopoietes
KEGG pathway acry03008
Organism: Crystallibacter crystallopoietes (Prokaryotes > Bacteria > Actinomycetota > Crystallibacter)
Derived from the reference map by orthology, which does not show that the pathway is active here.
Class: Genetic Information Processing > Translation

Genes
AC20117_20195: ribonuclease III [K03685; EC 3.1.26.3]
AC20117_19860: oligoribonuclease [K13288; EC 3.1.-.-]
